One subsystem of Gut microbiome atlas model msp_1982, a genome-scale metabolic model of unclassified Bacteroides (metagenomic species pangenome msp_1982): 15 reactions.
The model file names no subsystems; reactions are grouped by the subsystem or pathway that their identifiers have in BiGG, VMH, KEGG or MetaCyc, so a group may be only a fragment of its pathway.

reaction | equation | compartment | EC | gene rule | PMID
5,6,7,8-Tetrahydrofolate:NAD+ oxidoreductase | NADH + H+ + Dihydrofolate => NAD + Tetrahydrofolate | cytosol | 1.5.1.3 | - | -
Formate:tetrahydrofolate ligase (ADP-forming) | ATP + Formate + Tetrahydrofolate => ADP + Phosphate + 10-Formyltetrahydrofolate | cytosol | 3.5.4.9, 6.3.4.3 | - | -
5,10-Methenyltetrahydrofolate 5-hydrolase(decyclizing) | H2O + 5-10-Methenyltetrahydrofolate <=> H+ + 10-Formyltetrahydrofolate | cytosol | 3.5.4.9, 6.3.4.3 | - | -
10-Formyltetrahydrofolate:L-methionyl-tRNA N-formyltransferase | 10-Formyltetrahydrofolate + L-Methionyl-tRNA => H+ + Tetrahydrofolate + N-Formylmethionyl-tRNA | cytosol | 2.1.2.9 | - | -
dihydrofolate reductase | 2 NADP + Tetrahydrofolate => 2 NADPH + 2 H+ + Folate | cytosol | 1.5.1.3 | - | -
5,6,7,8-Tetrahydrofolate:NAD+ oxidoreductase | 2 NAD + Tetrahydrofolate <=> 2 NADH + 2 H+ + Folate | cytosol | 1.5.1.3 | - | -
5,6,7,8-Tetrahydrofolate:NADP+ oxidoreductase | NADPH + H+ + Dihydrofolate => NADP + Tetrahydrofolate | cytosol | 1.5.1.3 | - | -
5,10-methylenetetrahydrofolate:NADP+ oxidoreductase | NADP + 5-10-Methylenetetrahydrofolate <=> NADPH + 5-10-Methenyltetrahydrofolate | cytosol | 1.5.1.5 | - | -
S-Aminomethyldihydrolipoylprotein:(6S)-tetrahydrofolate | H2O + 5-10-Methenyltetrahydrofolate <=> H+ + 5-Formyltetrahydrofolate | cytosol | 2.1.2.10 | - | -
5-Formyltetrahydrofolate cyclo-ligase (ADP-forming) | ATP + 5-Formyltetrahydrofolate => ADP + Phosphate + 5-10-Methenyltetrahydrofolate | cytosol | 6.3.3.2 | - | -
rxn03005 | H2O + 5-10-Methenyltetrahydrofolate + GAR => 2 H+ + Tetrahydrofolate + N-Formyl-GAR | cytosol | 2.1.2.2 | - | -
5-methyltetrahydrofolate:NADP+ oxidoreductase | NADPH + H+ + 5-10-Methylenetetrahydrofolate => NADP + 5-Methyltetrahydrofolate | cytosol | 1.5.1.20, 1.7.99.5 | - | -
Dihydrofolate:NAD+ oxidoreductase | NAD + Dihydrofolate => NADH + H+ + Folate | cytosol | 1.5.1.3 | - | -
Dihydrofolate:NADP+ oxidoreductase | NADP + Dihydrofolate => NADPH + H+ + Folate | cytosol | 1.5.1.3 | - | -
5-methyltetrahydrofolate:NAD+ oxidoreductase | NADH + H+ + 5-10-Methylenetetrahydrofolate => NAD + 5-Methyltetrahydrofolate | cytosol | 1.5.1.20 | - | -

Subsystem: One carbon pool by folate